Organism: Micromonas commoda
Source: MapMan bin assignment (PLAZA 5.0)

Genes assigned to this bin (2):
- MCO01G577
- MCO07G614

MapMan bin: Protein biosynthesis > organelle machinery > translation elongation > elongation factor (EF-P)
Identifier: 17.7.4.4
Parent bin: Protein biosynthesis > organelle machinery > translation elongation
